GP1b-IX-V activation signalling

Organism: Danio rerio
Source: Reactome R-DRE-430116

Inferred computationally, by protein orthology, from the curated human pathway; names of forms and residue numbers follow that pathway's proteins.

PMID: 15507277, 11001899, 2424116, 17597991, 17585075

Part of: Platelet activation, signaling and aggregation

Steps:

Reaction 1: c-Src binds Raf1
Equation: RAF1 (raf1a) + p-Y419-SRC (src)(2-536) {O4'-phospho-L-tyrosine at 419} => Active c-Src:Raf1
Location: cytosol
Where:
  Active c-Src:Raf1 = complex of RAF1 (raf1a), p-Y419-SRC (src)(2-536) {O4'-phospho-L-tyrosine at 419}
PMID: 18494562, 7517401, 7692235, 9171352

Genes (2): raf1a, src